Carbohydrate-active enzymes of one genome, by CAZy family (locus or protein name [GenBank protein]).
Glycoside Hydrolases (GH) in 49 proteins; GlycosylTransferases (GT) in 41 proteins; Polysaccharide Lyases (PL) in 1 proteins; Carbohydrate Esterases (CE) in 4 proteins; Carbohydrate-Binding Modules (CBM) in 8 proteins

GH1 (4): N5860_04500 (BglA) [WII77497.1]; N5860_06685 [WII77898.1]; N5860_05375 [WII77662.1]; N5860_00185 [WII76705.1]
GH2 (2): N5860_03125 (EbgA) [WII77244.1]; N5860_17775 [WII75708.1]
GH3 (2): N5860_08225 (BglX) [WII78183.1]; N5860_13745 (NagZ) [WII74961.1]
GH4 (2): N5860_21010 (MelA) [WII76292.1]; N5860_13145 [WII74856.1]
GH13 (3): N5860_09225 (AmyA) [WII78370.1]; N5860_20280 (TreC) [WII76168.1]; N5860_00835 (MalS) [WII76824.1]
GH18 (1): N5860_13350 [WII74892.1]
GH23 (4): N5860_06285 (MltF) [WII77822.1]; N5860_04225 (MltC) [WII77446.1]; N5860_10315 (EmtA) [WII78568.1]; N5860_19490 (SltY) [WII76028.1]
GH23+CBM50+CBM50 (1): N5860_18375 (MltD) [WII75819.1]
GH24 (3): N5860_09670 [WII78453.1]; N5860_03570 [WII77328.1]; N5860_01110 (fragment) [WII76876.1]
GH31 (2): N5860_00400 (YicI) [WII76743.1]; N5860_22370 [WII76535.1]
GH32 (2): N5860_10455 [WII78593.1]; N5860_18070 [WII75764.1]
GH37 (2): N5860_10360 [WII78576.1]; N5860_01125 [WII76878.1]
GH43 (1): N5860_18895 [WII75913.1]
GH63 (1): N5860_03105 (YgjK) [WII77241.1]
GH73 (1): N5860_14110 (FlgJ) [WII75029.1]
GH77 (1): N5860_01655 (MalQ) [WII76977.1]
GH102 (1): N5860_04845 (MltA) [WII77558.1]
GH103 (1): N5860_05450 (MltB) [WII77677.1]
GH105 (2): N5860_03340 [WII77284.1]; N5860_09510 [WII78422.1]
GH127 (1): N5860_00765 [WII76812.1]
GH154 (1): N5860_03335 [WII78822.1]
GH186 (2): N5860_14270 (MdoG) [WII78936.1]; N5860_11310 [WII78747.1]
GHnc (5): N5860_25675 [WII79394.1]; N5860_24175 [WII79072.1]; N5860_00840 [WII76825.1]; N5860_00090 [WII76686.1]; N5860_14025 (YceG) [WII75012.1]
GT2 (11): N5860_08600 (WcaE) [WII78256.1]; N5860_08580 (WcaA) [WII78252.1]; N5860_08685 [WII78272.1]; N5860_08700 [WII78275.1]; N5860_05740 [WII77730.1]; N5860_07680 (ArnC) [WII78081.1]; N5860_04595 (PgaC) [WII77513.1]; N5860_13570 [WII78929.1]; N5860_00620 [WII76786.1]; N5860_14265 (MdoH) [WII75057.1]; N5860_01330 [WII76916.1]
GT4 (5): N5860_08625 (WcaI) [WII78261.1]; N5860_05750 [WII77732.1]; N5860_05745 [WII77731.1]; N5860_08655 (WcaL) [WII78266.1]; N5860_00565 [WII76775.1]
GT5 (1): N5860_01615 (GlgA) [WII76969.1]
GT9 (5): N5860_00595 (RfaF) [WII76781.1]; N5860_00560 (RfaQ) [WII76774.1]; N5860_00590 (RfaC) [WII76780.1]; N5860_00580 [WII76778.1]; N5860_00585 [WII76779.1]
GT19 (1): N5860_18520 (LpxB) [WII75842.1]
GT20 (1): N5860_09420 (OtsA) [WII78405.1]
GT25 (1): N5860_08690 (fragment) [WII78273.1]
GT26 (1): N5860_22755 (RffM) [WII76597.1]
GT28 (1): N5860_18995 (MurG) [WII75933.1]
GT30 (1): N5860_00555 (WaaA) [WII76773.1]
GT35 (3): N5860_01650 (MalP) [WII76976.1]; N5860_15140 (GlgP) [WII75221.1]; N5860_01620 (GlgP) [WII76970.1]
GT51 (4): N5860_06495 (PbpC) [WII77863.1]; N5860_02555 (MtgA) [WII77139.1]; N5860_18700 (MrcB) [WII75877.1]; N5860_01755 (MrcA) [WII76996.1]
GT56 (1): N5860_22765 [WII76599.1]
GT83 (1): N5860_07665 (ArnT) [WII78078.1]
GT119 (2): N5860_19000 (FtsW) [WII75934.1]; N5860_16150 (MrdB) [WII75405.1]
GT120 (1): N5860_22760 (WzyE) [WII76598.1]
GTnc (1): N5860_08590 (WcaC) [WII78254.1]
PL8 (1): N5860_03325 [WII77282.1]
CE4+GH153 (1): N5860_04590 (PgaB) [WII77512.1]
CE8 (1): N5860_15495 [WII75292.1]
CE9 (1): N5860_15990 (NagA) [WII75380.1]
CE11 (1): N5860_18965 (LpxC) [WII75927.1]
CBM34+GH13 (1): N5860_17475 (MalZ) [WII75654.1]
CBM48+GH13 (2): N5860_01600 (GlgB) [WII76966.1]; N5860_01605 (GlgX) [WII76967.1]
CBM50 (4): N5860_05110 (NlpD) [WII77611.1]; N5860_04570 (ActS) [WII77510.1]; N5860_05640 (LysM) [WII77710.1]; N5860_09945 (MepM) [WII78499.1]

Together, these records describe Citrobacter portucalensis AHM21C2861I.